EMBL GEMs Algoriphagus zhangzhouensis DSM 25035: Lipids
Organism: Algoriphagus zhangzhouensis DSM 25035
6 reactions and 5 genes.
The model file names no subsystems; reactions are grouped by the subsystem or pathway that their identifiers have in BiGG, VMH, KEGG or MetaCyc, so a group may be only a fragment of its pathway.

- Acetyl-CoA + Decanoyl CoA <-> 3-Oxododecanoyl-CoA + CoA in the cytosol. Acetyl CoA C acyltransferase  decanoyl CoA (EC 2.3.1.16), encoded by WP_073571467.1.
- Acetyl-CoA + Dodecanoyl CoA n C120CoA <-> 3-Oxotetradecanoyl-CoA + CoA in the cytosol. Acetyl CoA C acyltransferase  dodecanoyl CoA, encoded by WP_073571467.1.
- O2 + 2 2-Methylbutanoyl-CoA -> 2 H2O + 2 Trans-2-Methylbut-2-enoyl-CoA in the cytosol. Acyl CoA dehydrogenase  2 methylbutnoyl CoA (EC 1.3.99.2), encoded by WP_073571466.1 or WP_073572730.1.
- NAD+ + Decanoyl CoA <-> Trans-Dec-2-enoyl-CoA + H+ + NADH in the cytosol. Acyl CoA dehydrogenase  decanoyl CoA (EC 1.1.1, 1.3.99.3), encoded by WP_073571360.1 or WP_073572730.1.
- NAD+ + Dodecanoyl CoA n C120CoA <-> H+ + NADH + Trans Dodec 2 enoyl CoA in the cytosol. Acyl CoA dehydrogenase  dodecanoyl CoA, encoded by WP_073571360.1 or WP_073572730.1.
- NAD+ + 3-Hydroxy-2-methylpropanoate -> H+ + NADH + S Methylmalonate semialdehyde in the cytosol. 3 hydroxyacyl CoA dehydrogenase, encoded by WP_073571468.1.